Pathway: Acarbose and validamycin biosynthesis - Mycolicibacterium neoaurum NRRL B-3805
KEGG pathway myn00525
Organism: Mycolicibacterium neoaurum NRRL B-3805 (Prokaryotes > Bacteria > Actinomycetota > Mycolicibacterium)
Projected from a reference pathway through KEGG orthologs, so not all of it need apply to this organism.
Class: Metabolism > Biosynthesis of other secondary metabolites

Reactions:
* D-Glucose 1-phosphate => dTDP-glucose. dTTP + D-Glucose 1-phosphate <=> Diphosphate + dTDP-glucose (R02328, EC 2.7.7.24). Catalysed by glucose-1-phosphate thymidylyltransferase: MyAD_04225, MyAD_06170.
* dTDP-glucose => dTDP-4-oxo-6-deoxy-D-glucose. dTDP-glucose <=> dTDP-4-oxo-6-deoxy-D-glucose + H2O (R06513, EC 4.2.1.46). Catalysed by dTDP-glucose 4,6-dehydratase: MyAD_06175, MyAD_06865, MyAD_23875.
